Butanoate metabolism in Brevibacillus parabrevis

Class: Lipid metabolism. Proteins placed by automatic annotation (unreviewed entries).

Other members. Genes: BPA01_00370 (A0A4Y3PAH5), hbd (BPA01_08480, A0A4Y3PJ45)
